Organism: Heyndrickxia oleronia. Proteins placed by automatic annotation (unreviewed entries).

Sub-pathway: L-homoserine from L-aspartate
Step 1 of 3: aspartate kinase (EC 2.7.2.4). Genes: BWZ43_23060 (A0A8E2I478), BWZ43_23910 (A0A8E2I6Q8), BWZ43_00190 (A0A8E2LGW1)
  L-aspartate + ATP = 4-phospho-L-aspartate + ADP [RHEA:23776]
Step 2 of 3: aspartate-semialdehyde dehydrogenase (EC 1.2.1.11). Genes: asd (BWZ43_00185, A0A8E2IBQ3)
  L-aspartate 4-semialdehyde + phosphate + NADP(+) = 4-phospho-L-aspartate + NADPH + H(+) [RHEA:24284]
Step 3 of 3: homoserine dehydrogenase (EC 1.1.1.3). Genes: BWZ43_07040 (A0A8E2IAN8), BWZ43_08165 (A0A8E2ICG3)
  L-homoserine + NADP(+) = L-aspartate 4-semialdehyde + NADPH + H(+) [RHEA:15761]

Sub-pathway: L-methionine from L-homocysteine (MetH route)
Step 1 of 1: methionine synthase (EC 2.1.1.13). Genes: BWZ43_04290 (A0A8E2LGV9)
  (6S)-5-methyl-5,6,7,8-tetrahydrofolate + L-homocysteine = (6S)-5,6,7,8-tetrahydrofolate + L-methionine [RHEA:11172]

Sub-pathway: O-acetyl-L-homoserine from L-homoserine
Step 1 of 1: homoserine O-acetyltransferase (EC 2.3.1.31). Genes: metAA (BWZ43_13215, A0A8E2I7A4)
  L-homoserine + acetyl-CoA = O-acetyl-L-homoserine + CoA [RHEA:13701]

Pathway: L-methionine biosynthesis via de novo pathway (amino-acid biosynthesis) in Heyndrickxia oleronia.
